NAD(+) biosynthesis in Prevotella multiformis DSM 16608

Class: Cofactor biosynthesis. Proteins placed by automatic annotation (unreviewed entries).

Sub-pathway: iminoaspartate from L-aspartate (oxidase route)
Step 1 of 1: L-aspartate oxidase (EC 1.4.3.16). Genes: nadB (HMPREF9141_1999, F0F8T2)
  L-aspartate + O2 = iminosuccinate + H2O2 [RHEA:25876]

Sub-pathway: nicotinate D-ribonucleotide from nicotinate
Step 1 of 1: nicotinate phosphoribosyltransferase (EC 6.3.4.21). Genes: pncB (HMPREF9141_0993, F0F5X7)
  5-phospho-alpha-D-ribose 1-diphosphate + nicotinate + ATP + H2O = nicotinate beta-D-ribonucleotide + ADP + phosphate + diphosphate [RHEA:36163]

Sub-pathway: quinolinate from iminoaspartate
Step 1 of 1: quinolinate synthase (EC 2.5.1.72). Genes: nadA (HMPREF9141_2000, F0F8T3)
  iminosuccinate + dihydroxyacetone phosphate = quinolinate + phosphate + 2 H2O + H(+) [RHEA:25888]

Sub-pathway: nicotinate D-ribonucleotide from quinolinate
Step 1 of 1: nicotinate-nucleotide diphosphorylase (carboxylating) (EC 2.4.2.19). Genes: nadC (HMPREF9141_2001, F0F8T4)
  nicotinate beta-D-ribonucleotide + CO2 + diphosphate = quinolinate + 5-phospho-alpha-D-ribose 1-diphosphate + 2 H(+) [RHEA:12733]

Sub-pathway: deamido-NAD(+) from nicotinate D-ribonucleotide
Step 1 of 1: nicotinate-nucleotide adenylyltransferase (EC 2.7.7.18). Genes: nadD (HMPREF9141_1427, F0F760)
  nicotinate beta-D-ribonucleotide + ATP + H(+) = deamido-NAD(+) + diphosphate [RHEA:22860]

Sub-pathway: NAD(+) from deamido-NAD(+) (L-Gln route)
Step 1 of 1: NAD(+) synthase (glutamine-hydrolyzing) (EC 6.3.5.1). Genes: nadE (HMPREF9141_0810, F0F5E4)
  deamido-NAD(+) + L-glutamine + ATP + H2O = L-glutamate + AMP + diphosphate + NAD(+) + H(+) [RHEA:24384]
